L-methionine biosynthesis via de novo pathway in Flagellimonas sediminis

Class: Amino-acid biosynthesis. Proteins placed by automatic annotation (unreviewed entries).

Sub-pathway: L-homocysteine from O-succinyl-L-homoserine
Step 1 of 1. Genes: metZ (GTK07_08735, A0A6I5KYH8)
  O-succinyl-L-homoserine + hydrogen sulfide = L-homocysteine + succinate [RHEA:27826]

Sub-pathway: L-homoserine from L-aspartate
Step 1 of 3: aspartate kinase (EC 2.7.2.4). Genes: GTK07_04135 (A0A6I5KP69)
  L-aspartate + ATP = 4-phospho-L-aspartate + ADP [RHEA:23776]
Step 1 of 3: aspartate kinase (EC 2.7.2.4); homoserine dehydrogenase (EC 1.1.1.3). Genes: thrA (GTK07_18115, A0A6I5KW43), thrA (GTK07_08730, A0A6I5L0X9)
  L-aspartate + ATP = 4-phospho-L-aspartate + ADP [RHEA:23776]
  L-homoserine + NAD(+) = L-aspartate 4-semialdehyde + NADH + H(+) [RHEA:15757]
  L-homoserine + NADP(+) = L-aspartate 4-semialdehyde + NADPH + H(+) [RHEA:15761]
Step 2 of 3: aspartate-semialdehyde dehydrogenase (EC 1.2.1.11). Genes: asd (GTK07_01615, A0A6I5KQQ9)
  L-aspartate 4-semialdehyde + phosphate + NADP(+) = 4-phospho-L-aspartate + NADPH + H(+) [RHEA:24284]

Sub-pathway: L-methionine from L-homocysteine (MetH route)
Step 1 of 1: methionine synthase (EC 2.1.1.13). Genes: metH (GTK07_08800, A0A6I5KTU4)
  (6S)-5-methyl-5,6,7,8-tetrahydrofolate + L-homocysteine = (6S)-5,6,7,8-tetrahydrofolate + L-methionine [RHEA:11172]
